Cysteine Metabolism in Deinococcus proteolyticus MRP
Subsystem of EMBL GEMs Deinococcus proteolyticus MRP, a genome-scale metabolic model of Deinococcus proteolyticus MRP. It holds 10 reactions and 10 genes.
The model file names no subsystems; reactions are grouped by the subsystem or pathway that their identifiers have in BiGG, VMH, KEGG or MetaCyc, so a group may be only a fragment of its pathway.

reaction | equation | compartment | EC | gene rule | PMID
AMPTASECG: Alanyl aminopeptidase (cys-gly) | Cys-Gly + H2O => L-Cysteine + Glycine | cytosol | 3.4.13.18 | WP_013614415.1 | -
CYSDSF: Cysteine desulfurase | L-Cysteine => L-Alanine + Sulfur | cytosol | - | WP_013614415.1 | -
SADT2: Sulfate adenyltransferase | ATP + GTP + H2O + Sulfate => Adenosine 5'-phosphosulfate + GDP + Phosphate + Diphosphate | cytosol | 2.7.7.4 | WP_013614171.1 | -
ADSK: Adenylyl-sulfate kinase | Adenosine 5'-phosphosulfate + ATP => ADP + H+ + 3'-Phosphoadenylyl sulfate | cytosol | 2.7.1.25 | WP_013622917.1 | -
PAPSR: Phosphoadenylyl-sulfate reductase (thioredoxin) | 3'-Phosphoadenylyl sulfate + Reduced thioredoxin => 2 H+ + Adenosine 3',5'-bisphosphate + Sulfite + Oxidized thioredoxin | cytosol | 1.8.4.8 | WP_013614203.1 | -
BPNT: 3',5'-bisphosphate nucleotidase | H2O + Adenosine 3',5'-bisphosphate => AMP + Phosphate | cytosol | 3.1.3.7 | WP_013614285.1 or WP_013614742.1 | -
SULR: Sulfite reductase  NADPH2 | 5 H+ + 3 Nicotinamide adenine dinucleotide phosphate - reduced + Sulfite => 3 H2O + Hydrogen sulfide + 3 Nicotinamide adenine dinucleotide phosphate | cytosol | 1.8.1.2 | - | -
CYSS: Cysteine synthase | O-Acetyl-L-serine + Hydrogen sulfide => Acetate + L-Cysteine + H+ | cytosol | 2.5.1.65 | WP_013623101.1 or WP_013623133.1 | -
SERAT: Serine O-acetyltransferase | Acetyl-CoA + L-Serine <=> O-Acetyl-L-serine + Coenzyme A | cytosol | 2.3.1.30 | WP_013623102.1 | -
SLCYSS: O-acetyl-L-serine sulfhydrylase | O-Acetyl-L-serine + Thiosulfate => Acetate + S-Sulfo-L-cysteine | cytosol | 2.5.1.47 | WP_013614714.1 or WP_013623101.1 | -